Oxalate degradation in Bradyrhizobium rifense

Class: Metabolic intermediate degradation. Proteins placed by automatic annotation (unreviewed entries).

Sub-pathway: CO(2) and formate from oxalate
Step 1 of 2: formyl-CoA transferase (EC 2.8.3.16). Genes: frc (FXB40_20685, A0A5D3KCH4)
  formyl-CoA + oxalate = oxalyl-CoA + formate [RHEA:16545]
